Organism: Bipolaris oryzae ATCC 44560. Proteins placed by automatic annotation (unreviewed entries).

Sub-pathway: AMP from IMP
Step 1 of 2: adenylosuccinate synthase (EC 6.3.4.4). Genes: COCMIDRAFT_105365 (W6Z287)
  IMP + L-aspartate + GTP = N(6)-(1,2-dicarboxyethyl)-AMP + GDP + phosphate + 2 H(+) [RHEA:15753]

Pathway: AMP biosynthesis via de novo pathway (purine metabolism) in Bipolaris oryzae ATCC 44560.
